MapMan bin: Protein biosynthesis > aminoacyl-tRNA synthetase activities > phenylalanine-tRNA ligase heterodimer > subunit beta
Species: Helianthus annuus
Database: MapMan bin assignment (PLAZA 5.0)
Identifier: 17.2.16.2
Parent bin: Protein biosynthesis > aminoacyl-tRNA synthetase activities > phenylalanine-tRNA ligase heterodimer

Genes assigned to this bin (2):
- HanXRQChr03g0078721
- HanXRQChr09g0270121
